Biotin biosynthesis in Schinkia azotoformans LMG 9581

Class: Cofactor biosynthesis. Proteins placed by automatic annotation (unreviewed entries).

Sub-pathway: 7,8-diaminononanoate from 8-amino-7-oxononanoate (SAM route)
Step 1 of 1: adenosylmethionine--8-amino-7-oxononanoate transaminase (EC 2.6.1.62). Genes: bioA (BAZO_14094, K6D8B2)
  (8S)-8-amino-7-oxononanoate + S-adenosyl-L-methionine = S-adenosyl-4-methylsulfanyl-2-oxobutanoate + (7R,8S)-7,8-diammoniononanoate [RHEA:16861]

Sub-pathway: biotin from 7,8-diaminononanoate
Step 1 of 2: dethiobiotin synthase (EC 6.3.3.3). Genes: bioD (BAZO_14089, K6CVR9)
  (7R,8S)-7,8-diammoniononanoate + CO2 + ATP = (4R,5S)-dethiobiotin + ADP + phosphate + 3 H(+) [RHEA:15805]
Step 2 of 2: biotin synthase (EC 2.8.1.6). Genes: bioB (BAZO_14079, K6BZI7)
  (4R,5S)-dethiobiotin + (sulfur carrier)-SH + 2 reduced [2Fe-2S]-[ferredoxin] + 2 S-adenosyl-L-methionine = (sulfur carrier)-H + biotin + 2 5'-deoxyadenosine + 2 L-methionine + 2 oxidized [2Fe-2S]-[ferredoxin] [RHEA:22060]
